# Mucin type O-glycan biosynthesis - Musca domestica (house fly)
KEGG pathway mde00512
Organism: Musca domestica (house fly) (Eukaryotes > Animals > Insects > Diptera)
Genes are placed on KEGG's reference pathway by orthology. The organism may not use every step.
Class: Metabolism > Glycan biosynthesis and metabolism

O-glycans are a class of glycans that modify serine or threonine residues of proteins. Biosynthesis of O-glycans starts from the transfer of N-acetylgalactosamine (GalNAc) to serine or threonine. The first GalNAc may be extended with sugars including galactose, N-acetylglucosamine, fucose, or sialic acid, but not mannose, glucose, or xylose. Depending on the sugars added, there are four common O-glycan core structures, cores 1 through 4, and an additional four, cores 5 though 8. Mucins are highly O-glycosylated glycoproteins ubiquitous in mucous secretions on cell surfaces and in body fluids. Mucin O-glycans can be branched, and many sugars or groups of sugars are antigenic. Important modifications of mucin O-glycans include O-acetylation of sialic acid and O-sulfation of galactose and N-acetylglucosamine.

Reactions
  [Protein]-L-serine + UDP-N-acetyl-D-galactosamine => Tn antigen. UDP-N-acetyl-D-galactosamine + [Protein]-L-serine <=> UDP + Tn antigen (R05907, EC 2.4.1.41). Catalysed by polypeptide N-acetylgalactosaminyltransferase: Pgant2 (101888093), Pgant1 (101888692), Pgant35A (101889829), Pgant9 (101892488), 101894376, 101895460, Pgant5 (101898882), Pgant7 (101900192), Pgant6 (101900227), 101900653, 105261575, 131804026.
  Tn antigen => Thomsen-Friedenreich antigen. UDP-D-galactose + Tn antigen <=> UDP + Thomsen-Friedenreich antigen (R05908, EC 2.4.1.122). Catalysed by glycoprotein-N-acetylgalactosamine 3-beta-galactosyltransferase: 101887737, 101888477, 101888647, 101889384, 101898628, 101899038.

Compounds on the reference map, across all species
[Protein]-L-serine; Tn antigen; Thomsen-Friedenreich antigen; (Gal)1 (GalNAc)1 (GlcNAc)1 (Ser/Thr)1; Sialyl T antigen; (Gal)1 (GalNAc)1 (Neu5Ac)2 (Ser/Thr)1; (GalNAc)1 (GlcNAc)1 (Ser/Thr)1; (GalNAc)1 (GlcNAc)2 (Ser/Thr)1; (GalNAc)2 (Ser/Thr)1; (GalNAc)1 (GlcNAc)1 (Ser/Thr)1; (Gal)1 (GalNAc)1 (GlcNAc)1 (Ser/Thr)1; (GalNAc)2 (Ser/Thr)1; (Gal)1 (GalNAc)1 (Ser/Thr)1; Sialyl-Tn antigen; UDP-N-acetyl-D-galactosamine; (Gal)1 (GalNAc)1 (Neu5Ac)1 (Ser/Thr)1; (Gal)1 (GalNAc)1 (GlcNAc)1 (Ser/Thr)1
